Organism: Citrus clementina
Source: MapMan bin assignment (PLAZA 5.0)

Reduction-based strategy (5):
LOC18031252, LOC18032387, LOC18040650, LOC18047319, LOC18049796

Iron (50):
LOC18031637, LOC18037691, LOC18034286, LOC18051456, LOC18034048, LOC18051174, LOC18044419, Ciclev10003961m.g, LOC18042029, LOC18046129, LOC18051175, LOC18033790, LOC18050818, LOC18039557, LOC18052897, LOC18034333, LOC18033443, LOC18054137, LOC18041709, LOC18035498, LOC18044751, LOC18054139, LOC18052896, LOC18054594, LOC18052961,
LOC18041553, LOC18031985, LOC18033887, LOC18051457, LOC18053110, LOC18044929, LOC18055347, LOC18046091, LOC18046464, Ciclev10029948m.g, LOC18033286, LOC18048899, LOC18037615, LOC18033091, LOC18045919, LOC18051770, LOC18054134, LOC18034799, LOC18044420, LOC18046904, LOC18051123, LOC18054136, LOC18035425, LOC18051599, LOC18048120

Copper (18):
- LOC18033861 (copper transporter 1)
- Ciclev10029806m.g
- LOC18034534 (copper transporter 1)
- Ciclev10033440m.g
- LOC18032345 (squamosa promoter-binding-like protein 7)
- LOC18034698 (copper transporter 1)
- LOC18033443 (uncharacterized LOC18033443)
- LOC18031639 (KIN17-like protein)
- LOC18055453 (copper transporter 5)
- LOC18034741 (copper transporter 1)
- LOC18040575 (copper transport protein ATX1)
- LOC18044252 (copper transport protein ATX1)
- LOC18042012 (copper transport protein ATX1)
- LOC18034582 (copper transporter 1)
- LOC18038690 (copper transporter 6)
- Ciclev10027063m.g
- LOC18042029 (transcription factor bHLH160)
- LOC18038379 (copper transporter 6)

MapMan bin: Nutrient uptake > metal homeostasis
Identifier: 25.4
Parent bin: Nutrient uptake
Child terms with annotated genes: Nutrient uptake > metal homeostasis > reduction-based strategy uptake (5); Nutrient uptake > metal homeostasis > iron (50); Nutrient uptake > metal homeostasis > copper (18)
